Organism: Methanofollis fontis. Proteins placed by automatic annotation (unreviewed entries).

Sub-pathway: FMN from riboflavin (CTP route)
Step 1 of 1: CTP-dependent riboflavin kinase (EC 2.7.1.161). Genes: ribK (CUJ86_01115, A0A483CSQ2)
  riboflavin + CTP = CDP + FMN + H(+) [RHEA:25021]

Pathway: FMN biosynthesis (cofactor biosynthesis) in Methanofollis fontis.
